MAPK pathway in congenital thyroid cancer
Sus scrofa pathway, WikiPathways WP4928
This pathway was inferred from Homo sapiens pathway WP4928.gpml (WP4928_r134862) with a 88.0% conversion rate.
Classified as: thyroid cancer pathway; altered Erk5 MAPK signaling pathway; thyroid gland cancer

The MAPK pathway involved in the progression of different diseases such as diabetes, developmental abnormalities and cancer since it has a essential role in the regulation a wide variety of cellular processes such as proliferation, differentiation and apoptosis. consequently, dysregulation of MAPK pathway leads to the occurrence of the related disease

Steps of the pathway (the order is not curated; it follows the arrows of the diagram):
1. ALK is required for SHC1 (PMID 15982921, 17112607)
2. ALK is required for GAREM2 (PMID 15982921, 17112607)
3. GAREM2 stimulates (SOS2, SOS1) (PMID 17112607, 25323927)
4. GDP => GTP (requires (SOS2, SOS1); PMID 25323927, 17540168, 17112607, 29610148)
5. KRAS stimulates RAF1 (PMID 25907612, 15664191)
6. KRAS stimulates BRAF (stimulated by KSR1; PMID 25907612, 15664191, 29433126)
7. (RAF1, BRAF) stimulates (MAP2K2, MAP2K1) (PMID 17112607, 18668205, 25907612)
8. (MAP2K2, MAP2K1) stimulates MAPK3 (PMID 17112607, 18668205, 25907612)
9. MAPK3 -| GAREM2
10. MAPK3 -| BRAF (PMID 15664191, 19933846)
11. MAPK3 stimulates MAPK3 [nucleus] (PMID 17112607, 18668205)
12. MAPK3 [nucleus] stimulates (ELK1, FOS, MYC, JUN) (PMID 17112607, 18668205)

Gene products (16): KSR1, MAP2K2, ELK1, FOS, MYC, JUN, RAF1, KRAS, MAP2K1, SOS2, MAPK3, ALK, SHC1, BRAF, SOS1, GAREM2

Small molecules: GTP, GDP

Diagram labels: Nucleus; Cytoplasm
Notes on components:
- KRAS: RAS protein has three isoforms ( K,N and H RAS). the isoforms differ in ability of activating RAF protein, the isoform which is responsable the most of activating of Raf protein is Kras> also, HRAS has the ability of activating the RAF proteins but less efficiently than KRAS. (PMID: 9727023)
- MAPK3: Also known as ERK
Literature for components:
- KSR1: PMID 29433126
- KRAS: PMID 17540175, 21924373, 3283542, 22589270, 9727023, 11278702, 3283656, 10468914, 12866375, 26878173, 10951588, 16785999, 25323927
- MAP2K1: PMID 15781663
- SOS2: PMID 17112607
- MAPK3: PMID 19933846, 15781663
- ALK: PMID 17112607, 15982921, 12114746, 10646883, 11278720
- SHC1: PMID 15982921
- BRAF: PMID 25907612, 19933846, 14602780, 12670889, 15781663, 28323937
- SOS1: PMID 17112607
- GAREM2: PMID 15982921
References:
- Esapa CT et al. (1999) Prevalence of Ras mutations in thyroid neoplasia. Clin Endocrinol (Oxf). PMID 10468914
- Landa I et al. (2016) Genomic and transcriptomic hallmarks of poorly differentiated and anaplastic thyroid cancers. J Clin Invest. PMID 26878173
- Vitagliano D et al. (2006) Thyroid targeting of the N-ras(Gln61Lys) oncogene in transgenic mice results in follicular tumors that progress to poorly differentiated carcinomas. Oncogene. PMID 16785999
- Prior IA et al. (2012) Ras trafficking, localization and compartmentalized signalling. Semin Cell Dev Biol. PMID 21924373
- Huleihel M et al. (1986) Characterization of murine A-raf, a new oncogene related to the v-raf oncogene. Mol Cell Biol. PMID 3491291
- Dougherty MK et al. (2005) Regulation of Raf-1 by direct feedback phosphorylation. Mol Cell. PMID 15664191
- Arighi E et al. (2005) RET tyrosine kinase signaling in development and cancer. Cytokine Growth Factor Rev. PMID 15982921
- Walsh AB et al. (2001) Differential activation of the Rac pathway by Ha-Ras and K-Ras. J Biol Chem. PMID 11278702
- Saavedra HI et al. (2000) The RAS oncogene induces genomic instability in thyroid PCCL3 cells via the MAPK pathway. Oncogene. PMID 10951588
- Prior IA et al. (2012) A comprehensive survey of Ras mutations in cancer. Cancer Res. PMID 22589270
- Shaul YD et al. (2007) The MEK/ERK cascade: from signaling specificity to diverse functions. Biochim Biophys Acta. PMID 17112607
- Yan J et al. (1998) Ras isoforms vary in their ability to activate Raf-1 and phosphoinositide 3-kinase. J Biol Chem. PMID 9727023
- Gupta S et al. (2007) Binding of ras to phosphoinositide 3-kinase p110alpha is required for ras-driven tumorigenesis in mice. Cell. PMID 17540175
- Ikawa S et al. (1988) B-raf, a new member of the raf family, is activated by DNA rearrangement. Mol Cell Biol. PMID 3043188
- Suárez HG et al. (1988) Detection of activated ras oncogenes in human thyroid carcinomas. Oncogene. PMID 3283656
- Rapp UR et al. (1983) Structure and biological activity of v-raf, a unique oncogene transduced by a retrovirus. Proc Natl Acad Sci U S A. PMID 6308607
- Melo M et al. (2017) TERT, BRAF, and NRAS in Primary Thyroid Cancer and Metastatic Disease. J Clin Endocrinol Metab. PMID 28323937
- Zhu Z et al. (2003) Molecular profile and clinical-pathologic features of the follicular variant of papillary thyroid carcinoma. An unusually high prevalence of ras mutations. Am J Clin Pathol. PMID 12866375
- Lavoie H et al. (2015) Regulation of RAF protein kinases in ERK signalling. Nat Rev Mol Cell Biol. PMID 25907612
- Krishna M et al. (2008) The complexity of mitogen-activated protein kinases (MAPKs) made simple. Cell Mol Life Sci. PMID 18668205
- Santoro M et al. (2000) Gene rearrangement and Chernobyl related thyroid cancers. Br J Cancer. PMID 10646883
- Mitsutake N et al. (2005) Conditional BRAFV600E expression induces DNA synthesis, apoptosis, dedifferentiation, and chromosomal instability in thyroid PCCL3 cells. Cancer Res. PMID 15781663
- Bos JL et al. (2007) GEFs and GAPs: critical elements in the control of small G proteins. Cell. PMID 17540168
- Nikiforov YE (2002) RET/PTC rearrangement in thyroid tumors. Endocr Pathol. PMID 12114746
- Nikiforova MN et al. (2003) BRAF mutations in thyroid tumors are restricted to papillary carcinomas and anaplastic or poorly differentiated carcinomas arising from papillary carcinomas. J Clin Endocrinol Metab. PMID 14602780
- Cox AD et al. (2014) Drugging the undruggable RAS: Mission possible? Nat Rev Drug Discov. PMID 25323927
- Stoica GE et al. (2001) Identification of anaplastic lymphoma kinase as a receptor for the growth factor pleiotrophin. J Biol Chem. PMID 11278720
- Ritt DA et al. (2010) Impact of feedback phosphorylation and Raf heterodimerization on normal and mutant B-Raf signaling. Mol Cell Biol. PMID 19933846
- Bos JL (1988) The ras gene family and human carcinogenesis. Mutat Res. PMID 3283542
- Kimura ET et al. (2003) High prevalence of BRAF mutations in thyroid cancer: genetic evidence for constitutive activation of the RET/PTC-RAS-BRAF signaling pathway in papillary thyroid carcinoma. Cancer Res. PMID 12670889
- Bandaru P et al. (2019) The Interdependent Activation of Son-of-Sevenless and Ras. Cold Spring Harb Perspect Med. PMID 29610148
- Lavoie H et al. (2018) MEK drives BRAF activation through allosteric control of KSR proteins. Nature. PMID 29433126